Ether lipid metabolism - Pseudomyrmex gracilis (graceful twig ant)
KEGG pathway pgc00565
Organism: Pseudomyrmex gracilis (graceful twig ant) (Eukaryotes > Animals > Insects > Hymenoptera)
The steps and any description are KEGG's general ones. This genome's genes are matched to them by orthology.
Class: Metabolism > Lipid metabolism

[Reactions]
- 1-(1-Alkenyl)-sn-glycero-3-phosphocholine => sn-Glycero-3-phosphocholine. 1-(1-Alkenyl)-sn-glycero-3-phosphocholine + H2O <=> Aldehyde + sn-Glycero-3-phosphocholine (R02745, EC 3.3.2.2). Catalysed by alkenylglycerophosphocholine hydrolase: 109852442.
- sn-Glycero-3-phosphoethanolamine => 1-(1-Alkenyl)-sn-glycero-3-phosphoethanolamine. 1-(1-Alkenyl)-sn-glycero-3-phosphoethanolamine + H2O <=> Aldehyde + sn-Glycero-3-phosphoethanolamine (R03415, EC 3.3.2.2). Catalysed by alkenylglycerophosphocholine hydrolase: 109852442.
- O-1-Alk-1-enyl-2-acyl-sn-glycero-3-phosphoethanolamine => 1-(1-Alkenyl)-sn-glycero-3-phosphoethanolamine. O-1-Alk-1-enyl-2-acyl-sn-glycero-3-phosphoethanolamine + H2O <=> 1-(1-Alkenyl)-sn-glycero-3-phosphoethanolamine + Carboxylate (R07379, EC 3.1.1.4). Catalysed by secretory phospholipase A2: 109852141, 109853636, GXIVsPLA2 (109855517), 109856410, 109858335, 109859342, Pla2 (109860263); phospholipase B1, membrane-associated: 109855911.
- 1-(1-Alkenyl)-sn-glycero-3-phosphoethanolamine => 1-(1-Alkenyl)-sn-glycero-3-phosphate. 1-(1-Alkenyl)-sn-glycero-3-phosphoethanolamine + H2O <=> 1-(1-Alkenyl)-sn-glycero-3-phosphate + Ethanolamine (R07388, EC 3.1.4.39). Catalysed by lysophospholipase D: 109854024.
- O-1-Alk-1-enyl-2-acyl-sn-glycero-3-phosphoethanolamine <=> 1-Alkenyl-2-acylglycerol. O-1-Alk-1-enyl-2-acyl-sn-glycero-3-phosphoethanolamine + CMP <=> 1-Alkenyl-2-acylglycerol + CDP-ethanolamine (R07384, EC 2.7.8.1). Catalysed by ethanolaminephosphotransferase: 109857951; choline/ethanolamine phosphotransferase: bbc (109861346).
- O-1-Alk-1-enyl-2-acyl-sn-glycero-3-phosphoethanolamine => 2-Acyl-1-(1-alkenyl)-sn-glycero-3-phosphate. O-1-Alk-1-enyl-2-acyl-sn-glycero-3-phosphoethanolamine + H2O <=> 2-Acyl-1-(1-alkenyl)-sn-glycero-3-phosphate + Ethanolamine (R07385, EC 3.1.4.4). Catalysed by phospholipase D1/2: Pld (109854134); phospholipase D3/4: 109853250.
- 1-Alkyl-2-acetyl-sn-glycerol => 2-Acetyl-1-alkyl-sn-glycero-3-phosphocholine. CDP-choline + 1-Alkyl-2-acetyl-sn-glycerol <=> CMP + 2-Acetyl-1-alkyl-sn-glycero-3-phosphocholine (R04321, EC 2.7.8.2). Catalysed by choline/ethanolamine phosphotransferase: bbc.
- 2-Acetyl-1-alkyl-sn-glycero-3-phosphocholine => 1-Organyl-2-lyso-sn-glycero-3-phosphocholine. 2-Acetyl-1-alkyl-sn-glycero-3-phosphocholine + H2O <=> 1-Organyl-2-lyso-sn-glycero-3-phosphocholine + Acetate (R04452, EC 3.1.1.47). Catalysed by platelet-activating factor acetylhydrolase IB subunit alpha: Lis-1 (109861560).
- 1-Organyl-2-lyso-sn-glycero-3-phosphocholine => 2-Acetyl-1-alkyl-sn-glycero-3-phosphocholine. Acetyl-CoA + 1-Organyl-2-lyso-sn-glycero-3-phosphocholine <=> CoA + 2-Acetyl-1-alkyl-sn-glycero-3-phosphocholine (R03437, EC 2.3.1.67). Catalysed by lysophosphatidylcholine acyltransferase / lyso-PAF acetyltransferase: LPCAT (109855182).
- 1-Organyl-2-lyso-sn-glycero-3-phosphocholine => 1-Radyl-2-acyl-sn-glycero-3-phosphocholine. Acyl-CoA + 1-Organyl-2-lyso-sn-glycero-3-phosphocholine <=> CoA + 1-Radyl-2-acyl-sn-glycero-3-phosphocholine (R03438, EC 2.3.1.23). Catalysed by lysophosphatidylcholine acyltransferase / lyso-PAF acetyltransferase: LPCAT.
- 1-Radyl-2-acyl-sn-glycero-3-phosphocholine => 1-Organyl-2-lyso-sn-glycero-3-phosphocholine. 1-Radyl-2-acyl-sn-glycero-3-phosphocholine + H2O <=> 1-Organyl-2-lyso-sn-glycero-3-phosphocholine + Carboxylate (R07387, EC 3.1.1.4). Catalysed by secretory phospholipase A2: 109852141, 109853636, GXIVsPLA2, 109856410, 109858335, 109859342, Pla2; phospholipase B1, membrane-associated: 109855911.
- 2-Acyl-1-alkyl-sn-glycero-3-phosphate => 1-Alkyl-2-acylglycerol. 2-Acyl-1-alkyl-sn-glycero-3-phosphate + H2O <=> 1-Alkyl-2-acylglycerol + Orthophosphate (R04162, EC 3.1.3.4). Catalysed by phospholipid phosphatase: 109854833, wun (109858434).
- 1-Alkyl-2-acylglycerol => 1-Alkyl-2-acylglycerophosphoethanolamine. CDP-ethanolamine + 1-Alkyl-2-acylglycerol <=> CMP + 1-Alkyl-2-acylglycerophosphoethanolamine (R06364, EC 2.7.8.1). Catalysed by ethanolaminephosphotransferase: 109857951; choline/ethanolamine phosphotransferase: bbc.
- 1-Alkyl-2-acylglycerophosphoethanolamine => O-1-Alk-1-enyl-2-acyl-sn-glycero-3-phosphoethanolamine. 1-Alkyl-2-acylglycerophosphoethanolamine + 2 Ferrocytochrome b5 + Oxygen + 2 H+ <=> O-1-Alk-1-enyl-2-acyl-sn-glycero-3-phosphoethanolamine + 2 Ferricytochrome b5 + 2 H2O (R04571, EC 1.14.19.77). Catalysed by plasmanylethanolamine desaturase: Kua (109853476).
- 1-Alkyl-2-acylglycerol => 1-Radyl-2-acyl-sn-glycero-3-phosphocholine. 1-Alkyl-2-acylglycerol + CDP-choline <=> 1-Radyl-2-acyl-sn-glycero-3-phosphocholine + CMP (R07389, EC 2.7.8.2). Catalysed by choline/ethanolamine phosphotransferase: bbc.
- 1-Alkyl-2-acylglycerol => Galactosyl-1-alkyl-2-acylglycerol. 1-Alkyl-2-acylglycerol + UDP-alpha-D-galactose <=> Galactosyl-1-alkyl-2-acylglycerol + UDP (R10804, EC 2.4.1.47). Catalysed by ceramide galactosyltransferase: Ugt50B3 (109853431).
- Acylglycerone phosphate => O-Alkylglycerone phosphate. Acylglycerone phosphate + Long-chain alcohol <=> O-Alkylglycerone phosphate + Long-chain acid anion (R04311, EC 2.5.1.26). Catalysed by alkyldihydroxyacetonephosphate synthase: Agps (109853595).
